L-histidine degradation into L-glutamate in Leucobacter luti

Class: Amino-acid degradation. Proteins placed by automatic annotation (unreviewed entries).

Sub-pathway: N-formimidoyl-L-glutamate from L-histidine
Step 1 of 3: histidine ammonia-lyase (EC 4.3.1.3). Genes: EV139_1313 (A0A4Q7TXC7), EDF62_0903 (A0A4R6S6R8)
  L-histidine = trans-urocanate + NH4(+) [RHEA:21232]
Step 2 of 3: urocanate hydratase (EC 4.2.1.49). Genes: hutU (EV139_1310, A0A4Q7U050), hutU (EDF62_0906, A0A4V3CYK4)
  4-imidazolone-5-propanoate = trans-urocanate + H2O [RHEA:13101]
Step 3 of 3: imidazolonepropionase (EC 3.5.2.7). Genes: hutI (EDF62_0905, A0A4R6S5P3), hutI (EV139_1311, A0A4V6MCV5)
  4-imidazolone-5-propanoate + H2O = N-formimidoyl-L-glutamate [RHEA:23660]

Not placed at a step:
Other members. Genes: EDF62_1821 (A0A4R6S081)
